L-histidine degradation into L-glutamate in Streptomyces tirandamycinicus

Class: Amino-acid degradation. Proteins placed by automatic annotation (unreviewed entries).

Sub-pathway: N-formimidoyl-L-glutamate from L-histidine
Step 1 of 3: histidine ammonia-lyase (EC 4.3.1.3). Genes: hutH (DDW44_19080, A0A2S1SW57)
  L-histidine = trans-urocanate + NH4(+) [RHEA:21232]
Step 2 of 3: urocanate hydratase (EC 4.2.1.49). Genes: hutU (DDW44_11740, A0A2S1SSV2)
  4-imidazolone-5-propanoate = trans-urocanate + H2O [RHEA:13101]
Step 3 of 3: imidazolonepropionase (EC 3.5.2.7). Genes: hutI (DDW44_11710, A0A2S1SSM0)
  4-imidazolone-5-propanoate + H2O = N-formimidoyl-L-glutamate [RHEA:23660]
